Organism: Eremomyces bilateralis CBS 781.70. Proteins placed by automatic annotation (unreviewed entries).

Other members. Genes: P152DRAFT_155721 (A0A6G1FVI6), P152DRAFT_454117 (A0A6G1GI40)

Pathway: protein neddylation (protein modification) in Eremomyces bilateralis CBS 781.70.
